Polypeptide chain elongation in Halopseudomonas phragmitis

Class: Protein biosynthesis. Proteins placed by automatic annotation (unreviewed entries).

Other members. Genes: efp (BVH74_08830, A0A1V0B4L1)
